N-acetylneuraminate degradation in Salimicrobium halophilum

Class: Amino-sugar metabolism. Proteins placed by automatic annotation (unreviewed entries).

Sub-pathway: D-fructose 6-phosphate from N-acetylneuraminate
Step 3 of 5: N-acylglucosamine-6-phosphate 2-epimerase (EC 5.1.3.9). Genes: nanE (SAMN04490247_1332, A0A1G8S9L8)
  an N-acyl-D-glucosamine 6-phosphate = an N-acyl-D-mannosamine 6-phosphate [RHEA:23932]
Step 5 of 5: glucosamine-6-phosphate deaminase (EC 3.5.99.6). Genes: nagB (SAMN04490247_1482, A0A1G8SR75)
  alpha-D-glucosamine 6-phosphate + H2O = beta-D-fructose 6-phosphate + NH4(+) [RHEA:12172]
